# Nutrient uptake > sulfur assimilation > sulfate assimilation > adenosine phosphosulfate kinase (APK)

Organism: Pisum sativum
Source: MapMan bin assignment (PLAZA 5.0)

Genes assigned to this bin (3):
- Psat0s1971g0360
- Psat4g082000
- Psat2g171480

Identifier: 25.2.1.2
Parent bin: Nutrient uptake > sulfur assimilation > sulfate assimilation
